Organism: Halomicroarcula marina DT1, genome GCF_024218775.1 (Euryarchaeota); 9 of 18 orthologous groups of one pathway present.

- GlpA, Glycerol-3-phosphate dehydrogenase (COG0578; EC 1.1.5.3): NJQ44_RS10465 (WP_254271293.1, 577 aa)
- DAK1, Dihydroxyacetone kinase (COG2376; EC 2.7.1.29;EC 2.7.1.121): NJQ44_RS12675 (WP_254271714.1, 235 aa), NJQ44_RS12680 (WP_254271715.1, 332 aa)
- GldA, Glycerol dehydrogenase (COG0371; EC 1.1.1.6): NJQ44_RS06055 (WP_254273783.1, 352 aa)
- PksG, 3-hydroxy-3-methylglutaryl CoA synthase (COG3425; EC 2.3.3.10): NJQ44_RS13635 (WP_254271897.1, 445 aa)
- HMG1, Hydroxymethylglutaryl-CoA reductase (COG1257; EC 1.1.1.34): NJQ44_RS14515 (WP_254272069.1, 405 aa)
- ERG12, Mevalonate kinase (COG1577; EC 2.7.1.36): NJQ44_RS11465 (WP_254271487.1, 327 aa)
- MVD1, Mevalonate pyrophosphate decarboxylase (COG3407; EC 4.1.1.33): NJQ44_RS13025 (WP_254271781.1, 323 aa)
- Idi, Isopentenyldiphosphate isomerase (COG1443; EC 5.3.3.2): NJQ44_RS14280 (WP_254272023.1, 186 aa)
- IspA, Geranylgeranyl pyrophosphate synthase (COG0142; EC 2.5.1.10): NJQ44_RS11445 (WP_254271483.1, 346 aa), NJQ44_RS16595 (WP_254272444.1, 280 aa)
Not found in this genome: GpsA (COG0240), ERG8 (COG3890), LldD (COG1304), Dxr (COG0743), IspD (COG1211), IspE (COG1947), IspF (COG0245), IspG (COG0821), IspH (COG0761)

Pathway or system: Isoprenoid biosynthesis.
